A KEGG organism pathway
Organism: Neisseria bacilliformis (Prokaryotes > Bacteria > Betaproteobacteria > Neisseria)
The steps and any description are KEGG's general ones. This genome's genes are matched to them by orthology.

Reaction sequence 1
1. L-Glutamate => gamma-L-Glutamyl-L-cysteine. ATP + L-Glutamate + L-Cysteine <=> ADP + Orthophosphate + gamma-L-Glutamyl-L-cysteine (R00894, EC 6.3.2.2). Catalysed by glutamate---cysteine ligase: gshA (H3L91_05160).
2. gamma-L-Glutamyl-L-cysteine => Glutathione. ATP + gamma-L-Glutamyl-L-cysteine + Glycine <=> ADP + Orthophosphate + Glutathione (R00497, EC 6.3.2.3). Catalysed by glutathione synthase: gshB (H3L91_03855).

Further reactions
  Cys-Gly => Glycine + L-Cysteine. Cys-Gly + H2O <=> L-Cysteine + Glycine (R00899, EC 3.4.11.1, 3.4.11.2). Catalysed by leucyl aminopeptidase: H3L91_12100; aminopeptidase N: pepN (H3L91_10325).
  RX + Glutathione => R-S-Glutathione. RX + Glutathione <=> Halide + R-S-Glutathione (R03522, EC 2.5.1.18). Catalysed by glutathione S-transferase: H3L91_02125, H3L91_06225.
  R-S-Cysteinylglycine => S-Substituted L-cysteine + Glycine. R-S-Cysteinylglycine + H2O <=> S-Substituted L-cysteine + Glycine (R04951, EC 3.4.11.1, 3.4.11.2). Catalysed by leucyl aminopeptidase: H3L91_12100; aminopeptidase N: pepN.
  Glutathione => Glutathione disulfide. 2 Glutathione + ROOH <=> Glutathione disulfide + H2O + ROH (R12578, EC 1.11.1.27). Catalysed by glutathione-dependent peroxiredoxin: H3L91_02375.
  NADP+ => NADPH. Isocitrate + NADP+ <=> 2-Oxoglutarate + CO2 + NADPH + H+ (R00267, EC 1.1.1.42). Catalysed by isocitrate dehydrogenase: icd (H3L91_06010).
  NADP+ => NADPH. 6-Phospho-D-gluconate + NADP+ <=> D-Ribulose 5-phosphate + CO2 + NADPH + H+ (R01528, EC 1.1.1.44). Catalysed by 6-phosphogluconate dehydrogenase: gnd (H3L91_00945).
  NADP+ => NADPH. beta-D-Glucose 6-phosphate + NADP+ <=> D-Glucono-1,5-lactone 6-phosphate + NADPH + H+ (R02736, EC 1.1.1.363, 1.1.1.49). Catalysed by glucose-6-phosphate 1-dehydrogenase: zwf (H3L91_07430).
  Putrescine => Spermidine. S-Adenosylmethioninamine + Putrescine <=> 5'-Methylthioadenosine + Spermidine (R01920, EC 2.5.1.16). Catalysed by spermidine synthase: H3L91_05320, H3L91_05700.
  Cadaverine => Aminopropylcadaverine. S-Adenosylmethioninamine + Cadaverine <=> 5'-Methylthioadenosine + Aminopropylcadaverine (R08359, EC 2.5.1.16). Catalysed by spermidine synthase: H3L91_05320, H3L91_05700.

Name of this pathway: Glutathione metabolism - Neisseria bacilliformis
KEGG pathway nbc00480
Class: Metabolism > Metabolism of other amino acids

Modules complete in this genome
  Glutathione biosynthesis, glutamate => glutathione (M00118)
